Fatty acid beta-oxidation in Nocardia huaxiensis

Class: Lipid metabolism. Proteins placed by automatic annotation (unreviewed entries).

Member: enoyl-CoA hydratase (EC 4.2.1.17); 3-hydroxyacyl-CoA dehydrogenase (EC 1.1.1.35). Genes: H0264_02565 (A0A7D6VJY8)
  a (3S)-3-hydroxyacyl-CoA = a (2E)-enoyl-CoA + H2O [RHEA:16105]
  a (3S)-3-hydroxyacyl-CoA + NAD(+) = a 3-oxoacyl-CoA + NADH + H(+) [RHEA:22432]
  a 4-saturated-(3S)-3-hydroxyacyl-CoA = a (3E)-enoyl-CoA + H2O [RHEA:20724]
Member: 3-hydroxyacyl-CoA dehydrogenase (EC 1.1.1.35). Genes: H0264_26440 (A0A7D6VG48), H0264_36015 (A0A7D6ZLU2), H0264_26630 (A0A7D6ZLX9)
  a (3S)-3-hydroxyacyl-CoA + NAD(+) = a 3-oxoacyl-CoA + NADH + H(+) [RHEA:22432]
Other members. Genes: H0264_03300 (A0A7D6VJC2)
